Organism: Spongiibacter nanhainus. Proteins placed by automatic annotation (unreviewed entries).

Other members. Genes: nirB (I6N98_03125, A0A7T4UQL2)

Pathway: nitrate reduction (assimilation) (nitrogen metabolism) in Spongiibacter nanhainus.
